# ORGLA12G0120900 targets (part 1 of 3)

Organism: Oryza glaberrima
Source: PlantRegMap

Genes with the motif in their promoter (3063):
EPlOGLG00000000114, EPlOGLG00000000182, EPlOGLG00000000763, EPlOGLG00000000789, EPlOGLG00000000793, EPlOGLG00000000801, EPlOGLG00000000811, EPlOGLG00000000843, EPlOGLG00000000860, EPlOGLG00000000970, EPlOGLG00000000986, EPlOGLG00000001017, EPlOGLG00000001063, EPlOGLG00000001098, EPlOGLG00000001149, EPlOGLG00000001168, EPlOGLG00000001197, EPlOGLG00000001232, EPlOGLG00000001263, EPlOGLG00000001266, EPlOGLG00000001286, EPlOGLG00000001336, EPlOGLG00000001413, EPlOGLG00000001421, EPlOGLG00000001423,
EPlOGLG00000001504, EPlOGLG00000001568, EPlOGLG00000001571, EPlOGLG00000001636, EPlOGLG00000001648, EPlOGLG00000001660, EPlOGLG00000001670, EPlOGLG00000001747, EPlOGLG00000001783, EPlOGLG00000001784, EPlOGLG00000001806, EPlOGLG00000001818, EPlOGLG00000001821, EPlOGLG00000001825, EPlOGLG00000001834, EPlOGLG00000001844, EPlOGLG00000001852, EPlOGLG00000001857, EPlOGLG00000001859, EPlOGLG00000001888, EPlOGLG00000001947, EPlOGLG00000001952, EPlOGLG00000001966, EPlOGLG00000001974, EPlOGLG00000001996,
EPlOGLG00000002060, EPlOGLG00000002091, EPlOGLG00000002107, EPlOGLG00000002119, EPlOGLG00000002120, EPlOGLG00000002121, EPlOGLG00000002157, EPlOGLG00000002185, EPlOGLG00000002246, EPlOGLG00000002257, EPlOGLG00000002265, EPlOGLG00000002303, EPlOGLG00000002309, EPlOGLG00000002325, EPlOGLG00000002333, EPlOGLG00000002339, EPlOGLG00000002343, EPlOGLG00000002362, EPlOGLG00000002399, EPlOGLG00000002469, EPlOGLG00000002513, EPlOGLG00000002530, EPlOGLG00000002555, EPlOGLG00000002573, EPlOGLG00000002580,
EPlOGLG00000002584, EPlOGLG00000002657, EPlOGLG00000002672, EPlOGLG00000002687, EPlOGLG00000002697, EPlOGLG00000002703, EPlOGLG00000002723, EPlOGLG00000002774, EPlOGLG00000002807, EPlOGLG00000002896, EPlOGLG00000002995, EPlOGLG00000003053, EPlOGLG00000003057, EPlOGLG00000003063, EPlOGLG00000003095, EPlOGLG00000003108, EPlOGLG00000003122, EPlOGLG00000003133, EPlOGLG00000003135, EPlOGLG00000003149, EPlOGLG00000003182, EPlOGLG00000003262, EPlOGLG00000003361, EPlOGLG00000003505, EPlOGLG00000003513,
EPlOGLG00000003631, EPlOGLG00000003674, EPlOGLG00000003733, EPlOGLG00000003767, EPlOGLG00000003853, EPlOGLG00000003899, EPlOGLG00000003957, EPlOGLG00000003992, EPlOGLG00000004047, EPlOGLG00000004054, EPlOGLG00000004196, EPlOGLG00000004230, EPlOGLG00000004243, EPlOGLG00000004257, EPlOGLG00000004258, EPlOGLG00000004283, EPlOGLG00000004327, EPlOGLG00000004358, EPlOGLG00000004366, EPlOGLG00000004371, EPlOGLG00000004379, EPlOGLG00000004460, EPlOGLG00000004465, EPlOGLG00000004470, EPlOGLG00000004539,
EPlOGLG00000004541, EPlOGLG00000004546, EPlOGLG00000004558, EPlOGLG00000004567, EPlOGLG00000004568, EPlOGLG00000004605, EPlOGLG00000004630, EPlOGLG00000004690, EPlOGLG00000004768, EPlOGLG00000004836, EPlOGLG00000004927, EPlOGLG00000004990, EPlOGLG00000005010, EPlOGLG00000005034, EPlOGLG00000005054, EPlOGLG00000005074, EPlOGLG00000005075, EPlOGLG00000005095, EPlOGLG00000005159, EPlOGLG00000005260, EPlOGLG00000005280, EPlOGLG00000005317, EPlOGLG00000005403, EPlOGLG00000005495, EPlOGLG00000005762,
EPlOGLG00000005783, EPlOGLG00000005833, EPlOGLG00000005885, EPlOGLG00000005935, EPlOGLG00000005942, EPlOGLG00000005981, EPlOGLG00000006030, EPlOGLG00000006032, EPlOGLG00000006036, EPlOGLG00000006046, EPlOGLG00000006054, EPlOGLG00000006068, EPlOGLG00000006082, EPlOGLG00000006124, EPlOGLG00000006144, EPlOGLG00000006194, EPlOGLG00000006219, EPlOGLG00000006469, EPlOGLG00000006474, EPlOGLG00000006497, EPlOGLG00000006520, EPlOGLG00000006547, EPlOGLG00000006550, EPlOGLG00000006560, EPlOGLG00000006580,
EPlOGLG00000006581, EPlOGLG00000006714, EPlOGLG00000006743, EPlOGLG00000006753, EPlOGLG00000007028, EPlOGLG00000007187, EPlOGLG00000007310, EPlOGLG00000007311, EPlOGLG00000007319, EPlOGLG00000007327, EPlOGLG00000007397, EPlOGLG00000007401, EPlOGLG00000007423, EPlOGLG00000007471, EPlOGLG00000007509, EPlOGLG00000007702, EPlOGLG00000007715, EPlOGLG00000007758, EPlOGLG00000007769, EPlOGLG00000007854, EPlOGLG00000007860, EPlOGLG00000007875, EPlOGLG00000007906, EPlOGLG00000007941, EPlOGLG00000008005,
EPlOGLG00000008069, EPlOGLG00000008081, EPlOGLG00000008109, EPlOGLG00000008116, EPlOGLG00000008215, EPlOGLG00000008223, EPlOGLG00000008229, EPlOGLG00000008270, EPlOGLG00000008340, EPlOGLG00000008357, EPlOGLG00000008545, EPlOGLG00000008588, EPlOGLG00000008679, EPlOGLG00000008745, EPlOGLG00000008786, EPlOGLG00000008828, EPlOGLG00000008853, EPlOGLG00000008882, EPlOGLG00000009024, EPlOGLG00000009125, EPlOGLG00000009127, EPlOGLG00000009151, EPlOGLG00000009188, EPlOGLG00000009230, EPlOGLG00000009288,
EPlOGLG00000009290, EPlOGLG00000009362, EPlOGLG00000009396, EPlOGLG00000009436, EPlOGLG00000009486, EPlOGLG00000009522, EPlOGLG00000009540, EPlOGLG00000009558, EPlOGLG00000009585, EPlOGLG00000009694, EPlOGLG00000009695, EPlOGLG00000009703, EPlOGLG00000009769, EPlOGLG00000009801, EPlOGLG00000009822, EPlOGLG00000009940, EPlOGLG00000009965, EPlOGLG00000009974, EPlOGLG00000009984, EPlOGLG00000009995, EPlOGLG00000010093, EPlOGLG00000010104, EPlOGLG00000010144, EPlOGLG00000010286, EPlOGLG00000010410,
EPlOGLG00000010413, EPlOGLG00000010459, EPlOGLG00000010465, EPlOGLG00000010594, EPlOGLG00000010631, EPlOGLG00000010670, EPlOGLG00000010681, EPlOGLG00000010700, EPlOGLG00000010788, EPlOGLG00000010792, EPlOGLG00000010826, EPlOGLG00000010850, EPlOGLG00000010861, EPlOGLG00000010914, EPlOGLG00000010999, EPlOGLG00000011053, EPlOGLG00000011077, EPlOGLG00000011087, EPlOGLG00000011109, EPlOGLG00000011178, EPlOGLG00000011187, EPlOGLG00000011253, EPlOGLG00000011291, EPlOGLG00000011309, EPlOGLG00000011331,
EPlOGLG00000011375, EPlOGLG00000011540, EPlOGLG00000011817, EPlOGLG00000011980, EPlOGLG00000011983, EPlOGLG00000011984, EPlOGLG00000012025, EPlOGLG00000012148, EPlOGLG00000012207, EPlOGLG00000012235, EPlOGLG00000012337, EPlOGLG00000012497, EPlOGLG00000012523, EPlOGLG00000012542, EPlOGLG00000012583, EPlOGLG00000012600, EPlOGLG00000012643, EPlOGLG00000012674, EPlOGLG00000012856, EPlOGLG00000012990, EPlOGLG00000013030, EPlOGLG00000013053, EPlOGLG00000013102, EPlOGLG00000013161, EPlOGLG00000013177,
EPlOGLG00000013372, EPlOGLG00000013388, EPlOGLG00000013452, EPlOGLG00000013493, EPlOGLG00000013501, EPlOGLG00000013504, EPlOGLG00000013510, EPlOGLG00000013551, EPlOGLG00000013564, EPlOGLG00000013608, EPlOGLG00000013648, EPlOGLG00000013773, EPlOGLG00000013954, EPlOGLG00000014002, EPlOGLG00000014093, EPlOGLG00000014098, EPlOGLG00000014102, EPlOGLG00000014120, EPlOGLG00000014180, EPlOGLG00000014181, EPlOGLG00000014253, EPlOGLG00000014261, EPlOGLG00000014276, EPlOGLG00000014349, EPlOGLG00000014351,
EPlOGLG00000014360, EPlOGLG00000014404, EPlOGLG00000014442, EPlOGLG00000014465, EPlOGLG00000014496, EPlOGLG00000014616, EPlOGLG00000014662, EPlOGLG00000014663, EPlOGLG00000014719, EPlOGLG00000014720, EPlOGLG00000014751, EPlOGLG00000014762, EPlOGLG00000014834, EPlOGLG00000014929, EPlOGLG00000014962, EPlOGLG00000015030, EPlOGLG00000015031, EPlOGLG00000015043, EPlOGLG00000015110, EPlOGLG00000015168, EPlOGLG00000015198, EPlOGLG00000015242, EPlOGLG00000015244, EPlOGLG00000015252, EPlOGLG00000015256,
EPlOGLG00000015312, EPlOGLG00000015322, EPlOGLG00000015353, EPlOGLG00000015355, EPlOGLG00000015363, EPlOGLG00000015497, EPlOGLG00000015624, EPlOGLG00000015741, EPlOGLG00000015754, EPlOGLG00000015776, EPlOGLG00000015787, EPlOGLG00000015841, EPlOGLG00000015899, EPlOGLG00000016059, EPlOGLG00000016103, EPlOGLG00000016127, EPlOGLG00000016149, EPlOGLG00000016216, EPlOGLG00000016253, EPlOGLG00000016283, EPlOGLG00000016497, EPlOGLG00000016522, EPlOGLG00000016567, EPlOGLG00000016569, EPlOGLG00000016575,
EPlOGLG00000016604, EPlOGLG00000016752, EPlOGLG00000016769, EPlOGLG00000016785, EPlOGLG00000016938, EPlOGLG00000016951, EPlOGLG00000017072, EPlOGLG00000017099, EPlOGLG00000017130, EPlOGLG00000017158, EPlOGLG00000017167, EPlOGLG00000017215, EPlOGLG00000017232, EPlOGLG00000017261, EPlOGLG00000017391, EPlOGLG00000017426, EPlOGLG00000017432, EPlOGLG00000017440, EPlOGLG00000017501, EPlOGLG00000017520, EPlOGLG00000017558, EPlOGLG00000017622, EPlOGLG00000017658, EPlOGLG00000017663, EPlOGLG00000017751,
EPlOGLG00000017753, EPlOGLG00000017788, EPlOGLG00000017827, EPlOGLG00000017914, EPlOGLG00000017915, EPlOGLG00000017998, EPlOGLG00000018004, EPlOGLG00000018012, EPlOGLG00000018051, EPlOGLG00000018084, EPlOGLG00000018093, EPlOGLG00000018103, EPlOGLG00000018126, EPlOGLG00000018128, EPlOGLG00000018131, EPlOGLG00000018216, EPlOGLG00000018305, EPlOGLG00000018327, EPlOGLG00000018355, EPlOGLG00000018361, EPlOGLG00000018375, EPlOGLG00000018417, EPlOGLG00000018442, EPlOGLG00000018453, EPlOGLG00000018458,
EPlOGLG00000018463, EPlOGLG00000018464, EPlOGLG00000018471, EPlOGLG00000018492, EPlOGLG00000018494, EPlOGLG00000018495, EPlOGLG00000018496, EPlOGLG00000018503, EPlOGLG00000018520, EPlOGLG00000018527, EPlOGLG00000018531, EPlOGLG00000018542, EPlOGLG00000018546, EPlOGLG00000018569, EPlOGLG00000018578, EPlOGLG00000018594, EPlOGLG00000018623, EPlOGLG00000018625, EPlOGLG00000018634, EPlOGLG00000018644, EPlOGLG00000018650, EPlOGLG00000018750, EPlOGLG00000018780, EPlOGLG00000018789, EPlOGLG00000018814,
EPlOGLG00000018817, EPlOGLG00000018847, EPlOGLG00000018849, EPlOGLG00000018868, EPlOGLG00000018869, EPlOGLG00000018936, EPlOGLG00000018940, EPlOGLG00000018950, EPlOGLG00000018985, EPlOGLG00000019066, EPlOGLG00000019106, EPlOGLG00000019146, EPlOGLG00000019163, EPlOGLG00000019168, EPlOGLG00000019203, EPlOGLG00000019231, EPlOGLG00000019247, EPlOGLG00000019332, EPlOGLG00000019342, EPlOGLG00000019412, EPlOGLG00000019435, EPlOGLG00000019488, EPlOGLG00000019546, EPlOGLG00000019603, EPlOGLG00000019630,
EPlOGLG00000019711, EPlOGLG00000019740, EPlOGLG00000019743, EPlOGLG00000019749, EPlOGLG00000019753, EPlOGLG00000019771, EPlOGLG00000019801, EPlOGLG00000019842, EPlOGLG00000019868, EPlOGLG00000019870, EPlOGLG00000019889, EPlOGLG00000019895, EPlOGLG00000019896, EPlOGLG00000019906, EPlOGLG00000019910, EPlOGLG00000019921, EPlOGLG00000019942, EPlOGLG00000019976, EPlOGLG00000019989, EPlOGLG00000020029, EPlOGLG00000020034, EPlOGLG00000020041, EPlOGLG00000020049, EPlOGLG00000020050, EPlOGLG00000020057,
EPlOGLG00000020069, EPlOGLG00000020078, EPlOGLG00000020086, EPlOGLG00000020088, EPlOGLG00000020089, EPlOGLG00000020090, EPlOGLG00000020092, EPlOGLG00000020094, EPlOGLG00000020095, EPlOGLG00000020102, EPlOGLG00000020103, EPlOGLG00000020127, EPlOGLG00000020130, EPlOGLG00000020147, EPlOGLG00000020154, EPlOGLG00000020163, EPlOGLG00000020166, EPlOGLG00000020168, EPlOGLG00000020189, EPlOGLG00000020201, EPlOGLG00000020202, EPlOGLG00000020210, EPlOGLG00000020226, EPlOGLG00000020234, EPlOGLG00000020266,
EPlOGLG00000020278, EPlOGLG00000020316, EPlOGLG00000020346, EPlOGLG00000020439, EPlOGLG00000020446, EPlOGLG00000020467, EPlOGLG00000020476, EPlOGLG00000020481, EPlOGLG00000020551, EPlOGLG00000020656, EPlOGLG00000020677, EPlOGLG00000020756, EPlOGLG00000020767, EPlOGLG00000020807, EPlOGLG00000020835, EPlOGLG00000020841, EPlOGLG00000020846, EPlOGLG00000020861, EPlOGLG00000020896, EPlOGLG00000020900, EPlOGLG00000020923, EPlOGLG00000021000, EPlOGLG00000021020, EPlOGLG00000021034, EPlOGLG00000021066,
EPlOGLG00000021103, EPlOGLG00000021158, EPlOGLG00000021179, EPlOGLG00000021294, EPlOGLG00000021312, EPlOGLG00000021327, EPlOGLG00000021437, EPlOGLG00000021440, EPlOGLG00000021467, EPlOGLG00000021487, EPlOGLG00000021671, EPlOGLG00000021702, EPlOGLG00000021748, EPlOGLG00000021754, EPlOGLG00000021756, EPlOGLG00000021761, EPlOGLG00000021874, EPlOGLG00000021885, EPlOGLG00000021979, EPlOGLG00000022000, EPlOGLG00000022001, EPlOGLG00000022065, EPlOGLG00000022160, EPlOGLG00000022228, EPlOGLG00000022427,
EPlOGLG00000022442, EPlOGLG00000022521, EPlOGLG00000022559, EPlOGLG00000022575, EPlOGLG00000022609, EPlOGLG00000022622, EPlOGLG00000022676, EPlOGLG00000022702, EPlOGLG00000022718, EPlOGLG00000022793, EPlOGLG00000022818, EPlOGLG00000022908, EPlOGLG00000022952, EPlOGLG00000022977, EPlOGLG00000023094, EPlOGLG00000023102, EPlOGLG00000023105, EPlOGLG00000023162, EPlOGLG00000023206, EPlOGLG00000023213, EPlOGLG00000023235, EPlOGLG00000023277, EPlOGLG00000023331, EPlOGLG00000023392, EPlOGLG00000023428,
EPlOGLG00000023434, EPlOGLG00000023435, EPlOGLG00000023436, EPlOGLG00000023446, EPlOGLG00000023456, EPlOGLG00000023490, EPlOGLG00000023509, EPlOGLG00000023537, EPlOGLG00000023578, EPlOGLG00000023602, EPlOGLG00000023632, EPlOGLG00000023647, EPlOGLG00000023670, EPlOGLG00000023700, EPlOGLG00000023757, EPlOGLG00000023777, EPlOGLG00000023788, EPlOGLG00000023891, EPlOGLG00000023900, EPlOGLG00000023927, EPlOGLG00000023970, EPlOGLG00000023983, EPlOGLG00000024007, EPlOGLG00000024037, EPlOGLG00000024105,
EPlOGLG00000024127, EPlOGLG00000024128, EPlOGLG00000024132, EPlOGLG00000024219, EPlOGLG00000024227, EPlOGLG00000024242, EPlOGLG00000024243, EPlOGLG00000024244, EPlOGLG00000024250, EPlOGLG00000024292, EPlOGLG00000024300, EPlOGLG00000024321, EPlOGLG00000024373, EPlOGLG00000024383, EPlOGLG00000024400, EPlOGLG00000024419, EPlOGLG00000024443, EPlOGLG00000024518, EPlOGLG00000024533, EPlOGLG00000024539, EPlOGLG00000024601, EPlOGLG00000024603, EPlOGLG00000024634, EPlOGLG00000024656, EPlOGLG00000024669,
EPlOGLG00000024671, EPlOGLG00000024867, EPlOGLG00000024914, EPlOGLG00000024980, EPlOGLG00000024999, EPlOGLG00000025005, EPlOGLG00000025006, EPlOGLG00000025112, EPlOGLG00000025116, EPlOGLG00000025129, EPlOGLG00000025187, EPlOGLG00000025201, EPlOGLG00000025209, EPlOGLG00000025212, EPlOGLG00000025225, EPlOGLG00000025262, EPlOGLG00000025273, EPlOGLG00000025279, EPlOGLG00000025315, EPlOGLG00000025338, EPlOGLG00000025365, EPlOGLG00000025372, EPlOGLG00000025449, EPlOGLG00000025457, EPlOGLG00000025468,
EPlOGLG00000025480, EPlOGLG00000025492, EPlOGLG00000025592, EPlOGLG00000025612, EPlOGLG00000025648, EPlOGLG00000025742, EPlOGLG00000025794, EPlOGLG00000025820, EPlOGLG00000025840, EPlOGLG00000025867, EPlOGLG00000025883, EPlOGLG00000025916, EPlOGLG00000025933, EPlOGLG00000025944, EPlOGLG00000026004, EPlOGLG00000026005, EPlOGLG00000026021, EPlOGLG00000026073, EPlOGLG00000026082, EPlOGLG00000026111, EPlOGLG00000026301, EPlOGLG00000026349, EPlOGLG00000026350, EPlOGLG00000026402, EPlOGLG00000026481,
EPlOGLG00000026494, EPlOGLG00000026553, EPlOGLG00000026574, EPlOGLG00000026575, EPlOGLG00000026596, EPlOGLG00000026657, EPlOGLG00000026828, EPlOGLG00000026916, EPlOGLG00000026992, EPlOGLG00000027007, EPlOGLG00000027055, EPlOGLG00000027057, EPlOGLG00000027059, EPlOGLG00000027064, EPlOGLG00000027065, EPlOGLG00000027168, EPlOGLG00000027234, EPlOGLG00000027316, EPlOGLG00000027340, EPlOGLG00000027395, EPlOGLG00000027469, EPlOGLG00000027515, EPlOGLG00000027573, EPlOGLG00000027746, EPlOGLG00000027753,
EPlOGLG00000027755, EPlOGLG00000027785, EPlOGLG00000027787, EPlOGLG00000027797, EPlOGLG00000027800, EPlOGLG00000027838, EPlOGLG00000027840, EPlOGLG00000028245, EPlOGLG00000028276, EPlOGLG00000028384, EPlOGLG00000028410, EPlOGLG00000028586, EPlOGLG00000028628, EPlOGLG00000028743, EPlOGLG00000028797, EPlOGLG00000028837, EPlOGLG00000028842, EPlOGLG00000028851, EPlOGLG00000028943, EPlOGLG00000029065, EPlOGLG00000029066, EPlOGLG00000029088, EPlOGLG00000029305, EPlOGLG00000029316, EPlOGLG00000029354,
EPlOGLG00000029358, EPlOGLG00000029420, EPlOGLG00000029426, EPlOGLG00000029435, EPlOGLG00000029442, EPlOGLG00000029460, EPlOGLG00000029513, EPlOGLG00000029576, EPlOGLG00000029612, EPlOGLG00000029622, EPlOGLG00000029623, EPlOGLG00000029690, EPlOGLG00000029741, EPlOGLG00000029762, EPlOGLG00000029767, EPlOGLG00000029773, EPlOGLG00000029848, EPlOGLG00000029883, EPlOGLG00000029889, EPlOGLG00000029898, EPlOGLG00000029909, EPlOGLG00000029911, EPlOGLG00000029960, EPlOGLG00000030043, EPlOGLG00000030062,
EPlOGLG00000030113, EPlOGLG00000030118, EPlOGLG00000030158, EPlOGLG00000030176, EPlOGLG00000030186, EPlOGLG00000030195, EPlOGLG00000030236, EPlOGLG00000030239, EPlOGLG00000030250, EPlOGLG00000030251, EPlOGLG00000030259, EPlOGLG00000030311, EPlOGLG00000030412, EPlOGLG00000030417, EPlOGLG00000030418, EPlOGLG00000030429, EPlOGLG00000030445, EPlOGLG00000030532, EPlOGLG00000030548, EPlOGLG00000030560, EPlOGLG00000030562, EPlOGLG00000030596, EPlOGLG00000030599, EPlOGLG00000030614, EPlOGLG00000030633,
EPlOGLG00000030677, EPlOGLG00000030688, EPlOGLG00000030690, EPlOGLG00000030744, EPlOGLG00000030752, EPlOGLG00000030939, EPlOGLG00000030957, EPlOGLG00000030960, EPlOGLG00000030980, EPlOGLG00000031051, EPlOGLG00000031079, EPlOGLG00000031085, EPlOGLG00000031112, EPlOGLG00000031128, EPlOGLG00000031135, EPlOGLG00000031148, EPlOGLG00000031230, EPlOGLG00000031269, EPlOGLG00000031271, EPlOGLG00000031273, EPlOGLG00000031356, EPlOGLG00000031358, EPlOGLG00000031362, EPlOGLG00000031380, EPlOGLG00000031385,
EPlOGLG00000031387, EPlOGLG00000031392, EPlOGLG00000031397, EPlOGLG00000031409, EPlOGLG00000031411, EPlOGLG00000031437, EPlOGLG00000031445, EPlOGLG00000031450, EPlOGLG00000031453, EPlOGLG00000031470, EPlOGLG00000031495, EPlOGLG00000031506, EPlOGLG00000031517, EPlOGLG00000031551, EPlOGLG00000031553, EPlOGLG00000031564, EPlOGLG00000031580, EPlOGLG00000031613, EPlOGLG00000031615, EPlOGLG00000031616, EPlOGLG00000031621, EPlOGLG00000031623, EPlOGLG00000031627, EPlOGLG00000031628, EPlOGLG00000031634,
EPlOGLG00000031640, EPlOGLG00000031642, EPlOGLG00000031643, EPlOGLG00000031644, EPlOGLG00000031703, EPlOGLG00000031760, EPlOGLG00000031776, EPlOGLG00000031808, EPlOGLG00000031809, EPlOGLG00000031835, EPlOGLG00000031843, EPlOGLG00000031854, EPlOGLG00000031878, EPlOGLG00000032018, EPlOGLG00000032032, EPlOGLG00000032034, EPlOGLG00000032069, EPlOGLG00000032170, EPlOGLG00000032180, EPlOGLG00000032188, EPlOGLG00000032252, EPlOGLG00000032259, EPlOGLG00000032263, EPlOGLG00000032271, EPlOGLG00000032277,
EPlOGLG00000032286, EPlOGLG00000032303, EPlOGLG00000032318, EPlOGLG00000032337, EPlOGLG00000032357, EPlOGLG00000032359, EPlOGLG00000032412, EPlOGLG00000032433, EPlOGLG00000032443, EPlOGLG00000032464, EPlOGLG00000032465, EPlOGLG00000032633, EPlOGLG00000032661, EPlOGLG00000032686, EPlOGLG00000032726, EPlOGLG00000032758, EPlOGLG00000032785, EPlOGLG00000032852, EPlOGLG00000032883, EPlOGLG00000032887, EPlOGLG00000032898, EPlOGLG00000032909, EPlOGLG00000032912, EPlOGLG00000032916, EPlOGLG00000032931,
EPlOGLG00000032933, EPlOGLG00000032946, EPlOGLG00000033007, EPlOGLG00000033032, EPlOGLG00000033108, EPlOGLG00000033113, EPlOGLG00000033127, EPlOGLG00000033132, EPlOGLG00000033137, EPlOGLG00000033186, EPlOGLG00000033187, EPlOGLG00000033198, EPlOGLG00000033232, EPlOGLG00000033233, EPlOGLG00000033261, EPlOGLG00000033298, EPlOGLG00000033310, EPlOGLG00000033316, EPlOGLG00000033343, EPlOGLG00000033353, EPlOGLG00000033418, EPlOGLG00000033454, EPlOGLG00000033524, EPlOGLG00000033530, EPlOGLG00000033544
